RNA polymerase - Streptococcus zhangguiae
KEGG pathway szg03020
Organism: Streptococcus zhangguiae (Prokaryotes > Bacteria > Bacilli > Streptococcus)
Derived from the reference map by orthology, which does not show that the pathway is active here.
Only part of this genome's gene assignments is listed here.
Class: Genetic Information Processing > Transcription

Genes:
rpoB (J5M87_00595): DNA-directed RNA polymerase subunit beta [K03043; EC 2.7.7.6]
rpoC (J5M87_00600): DNA-directed RNA polymerase subunit beta' [K03046; EC 2.7.7.6]
